L-kynurenine degradation in Fusarium ambrosium

Class: Amino-acid degradation. Proteins placed by automatic annotation (unreviewed entries).

Sub-pathway: L-alanine and anthranilate from L-kynurenine
Step 1 of 1: kynureninase (EC 3.7.1.3). Genes: BNA5 (CDV31_011512, A0A428TGJ4), BNA5 (CDV31_000530, A0A428V1Y5)
  L-kynurenine + H2O = anthranilate + L-alanine + H(+) [RHEA:16813]
  3-hydroxy-L-kynurenine + H2O = 3-hydroxyanthranilate + L-alanine + H(+) [RHEA:25143]
